L-threonine biosynthesis in Caballeronia cordobensis

Class: Amino-acid biosynthesis. Proteins placed by automatic annotation (unreviewed entries).

Sub-pathway: L-threonine from L-aspartate
Step 1 of 5: aspartate kinase (EC 2.7.2.4). Genes: AWB70_04841 (A0A158IJ96)
  L-aspartate + ATP = 4-phospho-L-aspartate + ADP [RHEA:23776]
Step 2 of 5: aspartate-semialdehyde dehydrogenase (EC 1.2.1.11). Genes: asd (AWB70_04773, A0A158IHT4)
  L-aspartate 4-semialdehyde + phosphate + NADP(+) = 4-phospho-L-aspartate + NADPH + H(+) [RHEA:24284]
Step 4 of 5: homoserine kinase (EC 2.7.1.39). Genes: thrB (AWB70_04720, A0A158IGL2)
  L-homoserine + ATP = O-phospho-L-homoserine + ADP + H(+) [RHEA:13985]
Step 5 of 5: threonine synthase (EC 4.2.3.1). Genes: AWB70_01276 (A0A158FUG0)
  O-phospho-L-homoserine + H2O = L-threonine + phosphate [RHEA:10840]

Not placed at a step:
Other members. Genes: AWB70_01275 (A0A158FVR2)
